toluene degradation to 2-hydroxypentadienoate (via toluene-cis-diol) in Hypericibacter adhaerens
Subsystem of Hypericibacter-adhaerens (paromita98/RECONSTRUCTION-OF-GENOME-SCALE-METABOLIC-MODEL), a genome-scale metabolic model of Hypericibacter adhaerens. It holds 6 reactions.

reaction | equation | compartment | EC | gene rule | PMID
rxn00587_c0: Catechol:oxygen 2,3-oxidoreductase(decyclizing) | O2 + Catechol → H+ + 2-Hydroxymuconic semialdehyde | cytosol | 1.13.11.2 | - | -
rxn02861_c0: 3-Methylcatechol:oxygen 2,3-oxidoreductase(decyclizing) | O2 + 3-Methylcatechol → H+ + 2-Hydroxy-6-oxo-hept-2,4-dienoate | cytosol | 1.13.11.2 | - | -
rxn03607_c0: 4-Methylcatechol:oxygen 2,3-oxidoreductase(decyclizing) | O2 + 4-Methylcatechol → H+ + 2-Hydroxy-5-methyl-cis,cis-muconic semialdehyde | cytosol | 1.13.11.2 | - | -
rxn03704_c0: rxn03704 | O2 + 3-Vinylcatechol → H+ + 2-Hydroxy-6-oxoocta-2,4,7-trienoate | cytosol | 1.13.11.2 | - | -
rxn03706_c0: rxn03706 | O2 + 4-Chlorocatechol → H+ + 5-Chloro-2-hydroxymuconic semialdehyde | cytosol | 1.13.11.2 | - | -
rxn07602_c0: 2,3-dihydroxybenzenesulfonate 2,3-dioxygenase | H2O + O2 + 3-Sulfocatechol → 2 H+ + Sulfite + 2-Hydroxymuconate | cytosol | 1.13.11.2 | - | -